Pathway: Glyoxylate and dicarboxylate metabolism - Pseudomonas kribbensis
KEGG pathway pke00630
Organism: Pseudomonas kribbensis (Prokaryotes > Bacteria > other Gammaproteobacteria > Pseudomonas)
Genes are placed on KEGG's reference pathway by orthology. The organism may not use every step.
Only part of this genome's gene assignments is listed here.
Class: Metabolism > Carbohydrate metabolism

## Glyoxylate cycle (module M00012, partly present)
(1) Acetyl-CoA + Oxaloacetate <=> Citrate. Citrate + CoA <=> Acetyl-CoA + H2O + Oxaloacetate (R00351, EC 2.3.3.1, 2.3.3.5). Catalysed by citrate synthase: gltA (DLD99_08830); 2-methylcitrate synthase: DLD99_09665.
(2) Citrate <=> cis-Aconitate. Citrate <=> cis-Aconitate + H2O (R01325, EC 4.2.1.3). Catalysed by aconitate hydratase 2 / 2-methylisocitrate dehydratase: acnB (DLD99_17130); aconitate hydratase A / 2-methylisocitrate dehydratase: acnA (DLD99_19440).
(3) cis-Aconitate <=> Isocitrate. Isocitrate <=> cis-Aconitate + H2O (R01900, EC 4.2.1.3). Catalysed by aconitate hydratase 2 / 2-methylisocitrate dehydratase: acnB; aconitate hydratase A / 2-methylisocitrate dehydratase: acnA.
(4) Isocitrate => Glyoxylate. Isocitrate <=> Succinate + Glyoxylate (R00479, EC 4.1.3.1). Catalysed by isocitrate/methylisocitrate lyase: DLD99_17995.
(5) Acetyl-CoA + Glyoxylate <=> (S)-Malate. (S)-Malate + CoA <=> Acetyl-CoA + H2O + Glyoxylate (R00472, EC 2.3.3.9). Catalysed by malate synthase: DLD99_26445.
(6) (S)-Malate <=> Oxaloacetate. Reaction R00342.

## Further reactions
* Acetyl-CoA => Acetoacetyl-CoA. 2 Acetyl-CoA <=> CoA + Acetoacetyl-CoA (R00238, EC 2.3.1.9). Catalysed by acetyl-CoA C-acetyltransferase: DLD99_03630, DLD99_09530, DLD99_11020, DLD99_15035.
* (R)-3-Hydroxybutanoyl-CoA => Crotonoyl-CoA. (R)-3-Hydroxybutanoyl-CoA <=> Crotonoyl-CoA + H2O (R03027, EC 4.2.1.55). Catalysed by 3-hydroxybutyryl-CoA dehydratase: DLD99_21990.
* (2S)-Ethylmalonyl-CoA <=> (2R)-Ethylmalonyl-CoA (R09979, EC 5.1.99.1). Catalysed by methylmalonyl-CoA/ethylmalonyl-CoA epimerase: DLD99_12165.
* (S)-Methylmalonyl-CoA => (R)-Methylmalonyl-CoA. (R)-Methylmalonyl-CoA <=> (S)-Methylmalonyl-CoA (R02765, EC 5.1.99.1). Catalysed by methylmalonyl-CoA/ethylmalonyl-CoA epimerase: DLD99_12165.
* 2-Phosphoglycolate => Glycolate. 2-Phosphoglycolate + H2O <=> Glycolate + Orthophosphate (R01334, EC 3.1.3.18). Catalysed by phosphoglycolate phosphatase: DLD99_00480, DLD99_20845, DLD99_26125.
* Glycolate + Oxygen <=> Glyoxylate + Hydrogen peroxide (R00475, EC 1.1.3.15). Catalysed by glycolate dehydrogenase FAD-linked subunit: DLD99_11775; glycolate dehydrogenase FAD-binding subunit: DLD99_11770; glycolate dehydrogenase iron-sulfur subunit: DLD99_11765.
* Hydrogen peroxide => Oxygen. 2 Hydrogen peroxide <=> Oxygen + 2 H2O (R00009, EC 1.11.1.6). Catalysed by catalase: DLD99_00345, DLD99_11995, DLD99_18335, DLD99_24875, DLD99_25750.
* Glycine => L-Serine. 5,10-Methylenetetrahydrofolate + Glycine + H2O <=> Tetrahydrofolate + L-Serine (R00945, EC 2.1.2.1). Catalysed by glycine hydroxymethyltransferase: glyA (DLD99_24830), glyA (DLD99_26570).
* Hydroxypyruvate => D-Glycerate. D-Glycerate + NAD+ <=> Hydroxypyruvate + NADH + H+ (R01388, EC 1.1.1.29, 1.1.1.81). Catalysed by glycerate dehydrogenase: DLD99_23920; glyoxylate/hydroxypyruvate/2-ketogluconate reductase: DLD99_05065; glyoxylate/hydroxypyruvate reductase: DLD99_19535.
* Hydroxypyruvate => D-Glycerate. D-Glycerate + NADP+ <=> Hydroxypyruvate + NADPH + H+ (R01392, EC 1.1.1.79, 1.1.1.81). Catalysed by glyoxylate/hydroxypyruvate/2-ketogluconate reductase: DLD99_05065; glyoxylate/hydroxypyruvate reductase: DLD99_19535.
* Glycine => Ammonia. Glycine + Tetrahydrofolate + NAD+ <=> 5,10-Methylenetetrahydrofolate + Ammonia + CO2 + NADH + H+ (R01221, EC 1.4.1.27). Catalysed by glycine cleavage system P protein (glycine dehydrogenase): gcvP (DLD99_22180), DLD99_27605; dihydrolipoyl dehydrogenase: lpdA (DLD99_08865), lpdA (DLD99_17445), lpdA (DLD99_28795); glycine cleavage system T protein (aminomethyltransferase): DLD99_22190, gcvT (DLD99_27620); glycine cleavage system H protein: gcvH (DLD99_22175), gcvH (DLD99_27615).
* Glyoxylate => 2-Hydroxy-3-oxopropanoate. 2 Glyoxylate <=> 2-Hydroxy-3-oxopropanoate + CO2 (R00013, EC 4.1.1.47). Catalysed by tartronate-semialdehyde synthase: gcl (DLD99_08740).
* Formate <=> CO2. Formate + NAD+ <=> H+ + CO2 + NADH (R00519, EC 1.17.1.9). Catalysed by formate dehydrogenase major subunit: DLD99_14115, fdnG (DLD99_14120); formate dehydrogenase iron-sulfur subunit: fdxH (DLD99_14125).
* Glycolaldehyde <=> Glycolate. Glycolaldehyde + NAD+ + H2O <=> Glycolate + NADH + H+ (R01333, EC 1.2.1.21). Catalysed by lactaldehyde dehydrogenase / glycolaldehyde dehydrogenase: DLD99_16620.
* Glycolate <=> Glyoxylate. Glycolate + NADP+ <=> Glyoxylate + NADPH + H+ (R00465, EC 1.1.1.79). Catalysed by glyoxylate/hydroxypyruvate/2-ketogluconate reductase: DLD99_05065; glyoxylate/hydroxypyruvate reductase: DLD99_19535.
* Glycolate => Glyoxylate. Glycolate + Acceptor <=> Glyoxylate + Reduced acceptor (R00476, EC 1.1.99.14). Catalysed by glycolate dehydrogenase FAD-linked subunit: DLD99_11775; glycolate dehydrogenase FAD-binding subunit: DLD99_11770; glycolate dehydrogenase iron-sulfur subunit: DLD99_11765.
* Glycolate <=> Glyoxylate. Glycolate + NAD+ <=> Glyoxylate + NADH + H+ (R00717, EC 1.1.1.29). Catalysed by glycerate dehydrogenase: DLD99_23920.
* L-Glutamate => L-Glutamine. ATP + L-Glutamate + Ammonia <=> ADP + Orthophosphate + L-Glutamine (R00253, EC 6.3.1.2). Catalysed by glutamine synthetase: glnA (DLD99_02020), DLD99_10935, DLD99_11275, DLD99_11355, DLD99_14890, DLD99_21345, DLD99_27505, DLD99_27515.
* Hydroxypyruvate <=> 2-Hydroxy-3-oxopropanoate (R01394, EC 5.3.1.22). Catalysed by hydroxypyruvate isomerase: hyi (DLD99_08735).
* D-Glycerate <=> 2-Hydroxy-3-oxopropanoate. D-Glycerate + NAD+ <=> 2-Hydroxy-3-oxopropanoate + NADH + H+ (R01745, EC 1.1.1.60). Catalysed by 2-hydroxy-3-oxopropionate reductase: DLD99_08730.
* D-Glycerate <=> 2-Hydroxy-3-oxopropanoate. D-Glycerate + NADP+ <=> 2-Hydroxy-3-oxopropanoate + NADPH + H+ (R01747, EC 1.1.1.60). Catalysed by 2-hydroxy-3-oxopropionate reductase: DLD99_08730.
* D-Glycerate => 2-Phospho-D-glycerate. D-Glycerate + ATP <=> 2-Phospho-D-glycerate + ADP (R08572, EC 2.7.1.165). Catalysed by glycerate 2-kinase: DLD99_15215; glycerate 2-kinase: DLD99_08725.
* Acetate => Acetyl-CoA. ATP + Acetate + CoA <=> AMP + Diphosphate + Acetyl-CoA (R00235, EC 6.2.1.1). Catalysed by acetyl-CoA synthetase: DLD99_15045, acs (DLD99_21640), acs (DLD99_24495).
* 4-Hydroxy-2-oxoglutarate <=> Pyruvate + Glyoxylate (R00470, EC 4.1.3.42). Catalysed by 2-dehydro-3-deoxyphosphogluconate aldolase / (4S)-4-hydroxy-2-oxoglutarate aldolase: DLD99_22015.
* N-Formylderivatives => Formate. N-Formyl-L-glutamate + H2O <=> Formate + L-Glutamate (R00525, EC 3.5.1.68). Catalysed by N-formylglutamate deformylase: hutG (DLD99_02140).
* N-Formylderivatives => Formate. 10-Formyltetrahydrofolate + H2O <=> Formate + Tetrahydrofolate (R00944, EC 3.5.1.10). Catalysed by formyltetrahydrofolate deformylase: purU (DLD99_22390), purU (DLD99_26545).

## Modules complete in this genome
* Glycine cleavage system (M00621)
